# External stimuli response > carbon dioxide

Organism: Saccharum spontaneum
Source: MapMan bin assignment (PLAZA 5.0)

External stimuli response > carbon dioxide > sensing and signalling (11):
- Sspon.08G0005320-1A
- Sspon.01G0023360-1A
- Sspon.01G0033630-1P
- Sspon.01G0023360-1P
- Sspon.01G0033630-1A
- Sspon.01G0050220-1B
- Sspon.08G0005320-2C
- Sspon.01G0050220-2C
- Sspon.08G0005320-3D
- Sspon.01G0023360-2D
- Sspon.07G0021390-2C

Identifier: 26.2
Parent bin: External stimuli response
Child terms with annotated genes: External stimuli response > carbon dioxide > sensing and signalling (11)
